Protein modification > acetylation > N-terminal acetylase (NatE)
Calamus simplicifolius, MapMan bin assignment (PLAZA 5.0)

Identifier: 18.2.5
Parent bin: Protein modification > acetylation

Genes assigned to this bin (1):
- CALSI_Maker00005614
